Organism: Phyllostachys edulis
Source: MapMan bin assignment (PLAZA 5.0)

Genes assigned to this bin (3):
- PH02Gene28537
- PH02Gene49762
- PH02Gene24263

MapMan bin: Cytoskeleton organisation > actin and tubulin folding > CCT chaperonin folding complex > subunit alpha (CCT1)
Identifier: 20.3.1.1
Parent bin: Cytoskeleton organisation > actin and tubulin folding > CCT chaperonin folding complex
